Secondary metabolism

Organism: Citrus sinensis
Source: Plant Reactome R-CSI-2744344; GO: secondary metabolite biosynthetic process (GO:0044550)

Inferred computationally, by protein orthology, from the curated rice pathway; names of forms and residue numbers follow that pathway's proteins.

Parent pathway: Metabolism and regulation
Child pathways:
- 13-LOX and 13-HPL pathway
- Anthocyanin biosynthesis (delphinidin 3-O-glucoside)
- Anthocyanin biosynthesis (pelargonidin 3-O-glucoside, cyanidin 3-O-glucoside)
- Capsidiol biosynthesis
- Carotenoid biosynthesis
- Coumarin biosynthesis (via 2-coumarate)
- Divinyl ether biosynthesis II (13-LOX)
- Ent-kaurene biosynthesis
- Flavonoid biosynthesis
- Galactosylcyclitol biosynthesis
- Gentiodelphin biosynthesis
- Geranylgeranyldiphosphate biosynthesis II (plastidic)
- Hydroxycinnamic acid serotonin amides biosynthesis
- Kievitone biosynthesis
- Lactucaxanthin biosynthesis
- Leucodelphinidin biosynthesis
- Leucopelargonidin and leucocyanidin biosynthesis
- Linear furanocoumarin biosynthesis
- Maackiain biosynthesis
- Medicarpin biosynthesis
- Mevalonate pathway
- Momilactone biosynthesis
- Monoterpene biosynthesis
- Myo-inositol biosynthesis
- Oleoresin monoterpene volatiles biosynthesis
- Oleoresin sesquiterpene volatiles biosynthesis
- Oryzalexin A-F biosynthesis
- Oryzalexin S biosynthesis
- Oryzalide A biosynthesis
- Phaseic acid biosynthesis
- Phenylpropanoid biosynthesis, initial reactions
- Phenylpropanoid biosynthesis
- Phytic acid biosynthesis
- Phytyl-PP biosynthesis
- Pinobanksin biosynthesis
- Polyisoprenoid biosynthesis
- Resveratrol biosynthesis
- Salicylate biosynthesis
- Secologanin and strictosidine biosynthesis
- Sterol biosynthesis
- Suberin biosynthesis
- Tricin biosynthesis
- UDP-N-acetylgalactosamine biosynthesis
- Wighteone and luteone biosynthesis

Members (sub-pathways included) (329): orange1.1g002617m, orange1.1g002644m, orange1.1g002649m, orange1.1g002670m, orange1.1g002672m, orange1.1g002706m, orange1.1g003417m, orange1.1g003699m, orange1.1g004193m, orange1.1g004307m, orange1.1g004662m, orange1.1g004955m, orange1.1g005031m, orange1.1g005770m, orange1.1g005775m, orange1.1g005796m, orange1.1g005962m, orange1.1g005971m, orange1.1g006013m, orange1.1g006025m, orange1.1g006365m, orange1.1g006399m, orange1.1g006428m, orange1.1g006433m, orange1.1g006440m, orange1.1g006629m, orange1.1g006659m, orange1.1g006999m, orange1.1g007674m, orange1.1g007678m, orange1.1g007688m, orange1.1g007956m, orange1.1g008206m, orange1.1g008387m, orange1.1g008395m, orange1.1g008399m, orange1.1g008427m, orange1.1g008564m, orange1.1g008591m, orange1.1g008620m, orange1.1g008659m, orange1.1g008767m, orange1.1g008817m, orange1.1g009065m, orange1.1g009077m, orange1.1g009087m, orange1.1g009454m, orange1.1g009479m, orange1.1g009497m, orange1.1g009502m, orange1.1g009630m, orange1.1g009780m, orange1.1g009848m, orange1.1g009976m, orange1.1g010226m, orange1.1g010315m, orange1.1g010334m, orange1.1g010369m, orange1.1g010410m, orange1.1g010425m, orange1.1g010460m, orange1.1g010609m, orange1.1g010614m, orange1.1g010699m, orange1.1g010704m, orange1.1g010723m, orange1.1g010779m, orange1.1g010879m, orange1.1g010986m, orange1.1g011047m, orange1.1g011096m, orange1.1g011227m, orange1.1g011423m, orange1.1g011499m, orange1.1g011550m, orange1.1g011670m, orange1.1g011876m, orange1.1g011888m, orange1.1g011933m, orange1.1g012005m, orange1.1g012069m, orange1.1g012239m, orange1.1g012242m, orange1.1g012253m, orange1.1g012273m, orange1.1g012353m, orange1.1g012366m, orange1.1g012440m, orange1.1g012488m, orange1.1g012542m, orange1.1g012770m, orange1.1g012909m, orange1.1g013034m, orange1.1g013297m, orange1.1g013798m, orange1.1g013815m, orange1.1g014377m, orange1.1g014627m, orange1.1g014684m, orange1.1g014706m, orange1.1g014714m, orange1.1g014775m, orange1.1g014952m, orange1.1g015003m, orange1.1g015087m, orange1.1g015108m, orange1.1g015231m, orange1.1g015245m, orange1.1g015407m, orange1.1g015419m, orange1.1g015463m, orange1.1g015471m, orange1.1g015495m, orange1.1g015521m, orange1.1g015562m, orange1.1g015576m, orange1.1g015962m, orange1.1g016036m, orange1.1g016059m, orange1.1g016081m, orange1.1g016094m, orange1.1g016111m, orange1.1g016199m, orange1.1g016245m, orange1.1g016318m, orange1.1g016330m, orange1.1g016361m, orange1.1g016366m, orange1.1g016569m, orange1.1g016586m, orange1.1g016607m, orange1.1g016621m, orange1.1g016722m, orange1.1g016756m, orange1.1g017031m, orange1.1g017317m, orange1.1g017371m, orange1.1g017495m, orange1.1g017520m, orange1.1g017549m, orange1.1g017589m, orange1.1g017595m, orange1.1g017597m, orange1.1g017611m, orange1.1g017688m, orange1.1g017693m, orange1.1g017856m, orange1.1g017934m, orange1.1g017946m, orange1.1g018000m, orange1.1g018041m, orange1.1g018097m, orange1.1g018144m, orange1.1g018145m, orange1.1g018194m, orange1.1g018257m, orange1.1g018366m, orange1.1g018382m, orange1.1g018405m, orange1.1g018474m, orange1.1g018515m, orange1.1g018518m, orange1.1g018576m, orange1.1g018681m, orange1.1g018705m, orange1.1g019083m, orange1.1g019218m, orange1.1g019290m, orange1.1g019339m, orange1.1g019466m, orange1.1g019555m, orange1.1g019626m, orange1.1g019717m, orange1.1g019857m, orange1.1g019916m, orange1.1g020277m, orange1.1g020458m, orange1.1g020474m, orange1.1g020500m, orange1.1g020505m, orange1.1g020753m, orange1.1g020837m, orange1.1g020970m, orange1.1g020982m, orange1.1g021079m, orange1.1g021105m, orange1.1g021108m, orange1.1g021371m, orange1.1g021470m, orange1.1g021610m, orange1.1g021904m, orange1.1g021936m, orange1.1g021966m, orange1.1g021985m, orange1.1g022008m, orange1.1g022053m, orange1.1g022071m, orange1.1g022275m, orange1.1g022341m, orange1.1g022527m, orange1.1g022556m, orange1.1g022601m, orange1.1g022857m, orange1.1g022967m, orange1.1g022986m, orange1.1g023085m, orange1.1g023284m, orange1.1g023333m, orange1.1g023386m, orange1.1g023444m, orange1.1g023511m, orange1.1g023575m, orange1.1g023649m, orange1.1g023760m, orange1.1g023775m, orange1.1g023777m, orange1.1g023826m, orange1.1g023874m, orange1.1g024046m, orange1.1g024233m, orange1.1g024257m, orange1.1g024273m, orange1.1g024324m, orange1.1g024350m, orange1.1g024436m, orange1.1g024674m, orange1.1g024780m, orange1.1g024958m, orange1.1g025322m, orange1.1g025358m, orange1.1g025504m, orange1.1g025755m, orange1.1g025823m, orange1.1g026118m, orange1.1g026389m, orange1.1g026392m, orange1.1g026418m, orange1.1g026503m, orange1.1g026885m, orange1.1g026972m, orange1.1g027303m, orange1.1g027372m, orange1.1g027637m, orange1.1g027723m, orange1.1g027873m, orange1.1g027889m, orange1.1g028017m, orange1.1g028137m, orange1.1g029099m, orange1.1g029112m, orange1.1g029516m, orange1.1g029829m, orange1.1g030138m, orange1.1g030406m, orange1.1g030675m, orange1.1g030700m, orange1.1g031079m, orange1.1g031789m, orange1.1g034929m, orange1.1g035253m, orange1.1g035258m, orange1.1g035568m, orange1.1g035738m, orange1.1g036188m, orange1.1g036255m, orange1.1g036315m, orange1.1g036678m, orange1.1g036844m, orange1.1g036914m, orange1.1g036948m, orange1.1g037279m, orange1.1g037382m, orange1.1g037495m, orange1.1g038167m, orange1.1g038414m, orange1.1g038434m, orange1.1g038621m, orange1.1g038932m, orange1.1g038967m, orange1.1g039124m, orange1.1g039366m, orange1.1g039903m, orange1.1g040128m, orange1.1g040723m, orange1.1g041256m, orange1.1g041416m, orange1.1g041549m, orange1.1g041613m, orange1.1g041642m, orange1.1g041829m, orange1.1g041926m, orange1.1g042461m, orange1.1g042544m, orange1.1g042783m, orange1.1g042804m, orange1.1g042848m, orange1.1g043649m, orange1.1g043754m, orange1.1g043877m, orange1.1g044178m, orange1.1g044220m, orange1.1g044224m, orange1.1g044370m, orange1.1g044410m, orange1.1g044458m, orange1.1g044478m, orange1.1g044923m, orange1.1g044975m, orange1.1g045050m, orange1.1g045151m, orange1.1g045275m, orange1.1g045533m, orange1.1g046018m, orange1.1g046107m, orange1.1g046424m, orange1.1g046506m, orange1.1g046809m, orange1.1g047000m, orange1.1g047131m, orange1.1g047259m, orange1.1g047419m, orange1.1g047593m, orange1.1g047754m, orange1.1g047877m, orange1.1g047916m, orange1.1g048049m, orange1.1g048051m, orange1.1g048111m, orange1.1g048438m